Phosphatidylglycerol biosynthesis in Candidatus Electronema aureum

Class: Phospholipid metabolism. Proteins placed by automatic annotation (unreviewed entries).

Other members. Genes: CDV28_11835 (A0A521G1M6)
